Organism: Synechococcus lacustris str. Tous. Proteins placed by automatic annotation (unreviewed entries).

Other members. Genes: C7K08_01460 (A0A2P7EHK7)

Pathway: glycogen metabolism (glycan biosynthesis) in Synechococcus lacustris str. Tous.
